Glycerolipid metabolism in Buceros rhinoceros silvestris

Class: Lipid metabolism. Proteins placed by automatic annotation (unreviewed entries).

Member: diacylglycerol kinase (ATP) (EC 2.7.1.107). Genes: N320_00914 (A0A091GPI6)
  a 1,2-diacyl-sn-glycerol + ATP = a 1,2-diacyl-sn-glycero-3-phosphate + ADP + H(+) [RHEA:10272]
  1,2-di-(9Z-octadecenoyl)-sn-glycerol + ATP = 1,2-di-(9Z-octadecenoyl)-sn-glycero-3-phosphate + ADP + H(+) [RHEA:40327]
Member: diacylglycerol kinase (ATP) (EC 2.7.1.107); ceramide kinase (EC 2.7.1.138); acylglycerol kinase (EC 2.7.1.94). Genes: N320_11037 (A0A091GV36)
  a 1,2-diacyl-sn-glycerol + ATP = a 1,2-diacyl-sn-glycero-3-phosphate + ADP + H(+) [RHEA:10272]
  1,2-di-(9Z-octadecenoyl)-sn-glycerol + ATP = 1,2-di-(9Z-octadecenoyl)-sn-glycero-3-phosphate + ADP + H(+) [RHEA:40327]
  a 1-acyl-sn-glycerol + ATP = a 1-acyl-sn-glycero-3-phosphate + ADP + H(+) [RHEA:33747]
  1-(5Z,8Z,11Z,14Z-eicosatetraenoyl)-sn-glycerol + ATP = 1-(5Z,8Z,11Z,14Z-eicosatetraenoyl)-sn-glycero-3-phosphate + ADP + H(+) [RHEA:43328]
  1-hexadecanoyl-sn-glycerol + ATP = 1-hexadecanoyl-sn-glycero-3-phosphate + ADP + H(+) [RHEA:43308]
  N-(hexanoyl)sphing-4-enine + ATP = N-hexanoylsphing-4-enine 1-phosphate + ADP + H(+) [RHEA:43312]
  2-(5Z,8Z,11Z,14Z-eicosatetraenoyl)-glycerol + ATP = 2-(5Z,8Z,11Z,14Z-eicosatetraenoyl)-sn-glycero-3-phosphate + ADP + H(+) [RHEA:43316]
  a 2-acylglycerol + ATP = a 2-acyl-sn-glycerol 3-phosphate + ADP + H(+) [RHEA:39847]
  an N-acylsphing-4-enine + ATP = an N-acylsphing-4-enine 1-phosphate + ADP + H(+) [RHEA:17929]
  a monoacylglycerol + ATP = a monoacyl-sn-glycero-3-phosphate + ADP + H(+) [RHEA:19293]
  1-(9Z-octadecenoyl)-sn-glycerol + ATP = 1-(9Z-octadecenoyl)-sn-glycero-3-phosphate + ADP + H(+) [RHEA:41079]
Member: diacylglycerol kinase (ATP) (EC 2.7.1.107). Genes: N320_09242 (A0A091H7M2)
  1,2-di-(9Z-octadecenoyl)-sn-glycerol + ATP = 1,2-di-(9Z-octadecenoyl)-sn-glycero-3-phosphate + ADP + H(+) [RHEA:40327]
  a 1,2-diacyl-sn-glycerol + ATP = a 1,2-diacyl-sn-glycero-3-phosphate + ADP + H(+) [RHEA:10272]
  1-octadecanoyl-2-(5Z,8Z,11Z,14Z-eicosatetraenoyl)-sn-glycerol + ATP = 1-octadecanoyl-2-(5Z,8Z,11Z,14Z-eicosatetraenoyl)-sn-glycero-3-phosphate + ADP + H(+) [RHEA:40323]
Member: diacylglycerol kinase (ATP) (EC 2.7.1.107); alkylglycerol kinase (EC 2.7.1.93). Genes: N320_01066 (A0A091HGE0)
  1,2-di-(9Z-octadecenoyl)-sn-glycerol + ATP = 1,2-di-(9Z-octadecenoyl)-sn-glycero-3-phosphate + ADP + H(+) [RHEA:40327]
  a 1,2-diacyl-sn-glycerol + ATP = a 1,2-diacyl-sn-glycero-3-phosphate + ADP + H(+) [RHEA:10272]
  1-octadecanoyl-2-(5Z,8Z,11Z,14Z-eicosatetraenoyl)-sn-glycerol + ATP = 1-octadecanoyl-2-(5Z,8Z,11Z,14Z-eicosatetraenoyl)-sn-glycero-3-phosphate + ADP + H(+) [RHEA:40323]
  1,2-didecanoyl-sn-glycerol + ATP = 1,2-didecanoyl-sn-glycero-3-phosphate + ADP + H(+) [RHEA:43428]
  1-O-hexadecyl-sn-glycerol + ATP = 1-O-hexadecyl-sn-glycero-3-phosphate + ADP + H(+) [RHEA:41672]
  1-O-hexadecyl-2-acetyl-sn-glycerol + ATP = 1-O-hexadecyl-2-acetyl-sn-glycero-3-phosphate + ADP + H(+) [RHEA:41676]
  a 1-O-alkyl-sn-glycerol + ATP = a 1-O-alkyl-sn-glycero-3-phosphate + ADP + H(+) [RHEA:16937]
  1-O-alkyl-2-acyl-sn-glycerol + ATP = 1-O-alkyl-2-acyl-sn-glycero-3-phosphate + ADP + H(+) [RHEA:44072]
  1-O-hexadecyl-2-(9Z-octadecenoyl)-sn-glycerol + ATP = 1-O-hexadecyl-2-(9Z-octadecenoyl)-sn-glycero-3-phosphate + ADP + H(+) [RHEA:40407]
  1-O-hexadecyl-2-(5Z,8Z,11Z,14Z-eicosatetraenoyl)-sn-glycerol + ATP = 1-O-hexadecyl-2-(5Z,8Z,11Z,14Z-eicosatetraenoyl)-sn-glycero-3-phosphate + ADP + H(+) [RHEA:40403]
  1-hexadecanoyl-2-(9Z-octadecenoyl)-sn-glycerol + ATP = 1-hexadecanoyl-2-(9Z-octadecenoyl)-sn-glycero-3-phosphate + ADP + H(+) [RHEA:43416]
  1,2-di-(5Z,8Z,11Z,14Z)-eicosatetraenoyl-sn-glycerol + ATP = 1,2-di-(5Z,8Z,11Z,14Z)-eicosatetraenoyl-sn-glycero-3-phosphate + ADP + H(+) [RHEA:40351]
  1-hexadecanoyl-2-(5Z,8Z,11Z,14Z-eicosatetraenoyl)-sn-glycerol + ATP = 1-hexadecanoyl-2-(5Z,8Z,11Z,14Z-eicosatetraenoyl)-sn-glycero-3-phosphate + ADP + H(+) [RHEA:40335]
  1-eicosanoyl-2-(5Z,8Z,11Z,14Z)-eicosatetraenoyl-sn-glycerol + ATP = 1-eicosanoyl-2-(5Z,8Z,11Z,14Z)-eicosatetraenoyl-sn-glycero-3-phosphate + ADP + H(+) [RHEA:40331]
  1-(9Z-octadecenoyl)-2-hexadecanoyl-sn-glycerol + ATP = 1-(9Z)-octadecenoyl-2-hexadecanoyl-sn-glycero-3-phosphate + ADP + H(+) [RHEA:43420]
  1,2-ditetradecanoyl-sn-glycerol + ATP = 1,2-ditetradecanoyl-sn-glycero-3-phosphate + ADP + H(+) [RHEA:43444]
  1-octadecanoyl-2-(9Z-octadecenoyl)-sn-glycerol + ATP = 1-octadecanoyl-2-(9Z-octadecenoyl)-sn-glycero-3-phosphate + ADP + H(+) [RHEA:43424]
  1-octadecanoyl-2-(4Z,7Z,10Z,13Z,16Z,19Z-docosahexaenoyl)-sn-glycerol + ATP = 1-octadecanoyl-2-(4Z,7Z,10Z,13Z,16Z,19Z-docosahexaenoyl)-sn-glycero-3-phosphate + ADP + H(+) [RHEA:40359]
Member: diacylglycerol kinase (ATP) (EC 2.7.1.107). Genes: N320_03481 (A0A091GWI4)
  1,2-di-(9Z-octadecenoyl)-sn-glycerol + ATP = 1,2-di-(9Z-octadecenoyl)-sn-glycero-3-phosphate + ADP + H(+) [RHEA:40327]
  a 1,2-diacyl-sn-glycerol + ATP = a 1,2-diacyl-sn-glycero-3-phosphate + ADP + H(+) [RHEA:10272]
  1-octadecanoyl-2-(9Z,12Z)-octadecadienoyl-sn-glycerol + ATP = 1-octadecanoyl-2-(9Z,12Z-octadecadienoyl)-sn-glycero-3-phosphate + ADP + H(+) [RHEA:40339]
  1-eicosanoyl-2-(5Z,8Z,11Z,14Z)-eicosatetraenoyl-sn-glycerol + ATP = 1-eicosanoyl-2-(5Z,8Z,11Z,14Z)-eicosatetraenoyl-sn-glycero-3-phosphate + ADP + H(+) [RHEA:40331]
  1,2-di-(5Z,8Z,11Z,14Z)-eicosatetraenoyl-sn-glycerol + ATP = 1,2-di-(5Z,8Z,11Z,14Z)-eicosatetraenoyl-sn-glycero-3-phosphate + ADP + H(+) [RHEA:40351]
  1-hexadecanoyl-2-(5Z,8Z,11Z,14Z-eicosatetraenoyl)-sn-glycerol + ATP = 1-hexadecanoyl-2-(5Z,8Z,11Z,14Z-eicosatetraenoyl)-sn-glycero-3-phosphate + ADP + H(+) [RHEA:40335]
  1,2-di-(9Z,12Z-octadecadienoyl)-sn-glycerol + ATP = 1,2-di-(9Z,12Z-octadecadienoyl)-sn-glycero-3-phosphate + ADP + H(+) [RHEA:40355]
